One subsystem of Gut microbiome atlas model msp_1400, a genome-scale metabolic model of unclassified Catabacter (metagenomic species pangenome msp_1400): 30 reactions.
The model file names no subsystems; reactions are grouped by the subsystem or pathway that their identifiers have in BiGG, VMH, KEGG or MetaCyc, so a group may be only a fragment of its pathway.

1. Cytidine-5'-monophosphate phosphohydrolase, EC 3.1.3.5, 3.1.3.5
   H2O + CMP → Phosphate + H+ + Cytidine  (cytosol)

2. ATP:cytidine 5'-phosphotransferase, EC 2.7.1.48
   ATP + Cytidine → ADP + CMP  (cytosol)

3. UTP:cytidine 5'-phosphotransferase, EC 2.7.1.48
   UTP + Cytidine → UDP + CMP  (cytosol)

4. GTP:cytidine 5'-phosphotransferase, EC 2.7.1.48
   GTP + Cytidine → GDP + CMP  (cytosol)

5. ITP:cytidine 5'-phosphotransferase, EC 2.7.1.48
   ITP + Cytidine → CMP + IDP  (cytosol)

6. dGTP:cytidine 5'-phosphotransferase, EC 2.7.1.48
   dGTP + Cytidine → CMP + dGDP  (cytosol)

7. dUTP:cytidine 5'-phosphotransferase, EC 2.7.1.48
   dUTP + Cytidine → CMP + dUDP  (cytosol)

8. ATP:dTMP phosphotransferase, EC 2.7.4.4, 2.7.4.9
   ATP + dUMP ⇌ ADP + dUDP  (cytosol)

9. ATP:CMP phosphotransferase, EC 2.7.4.14
   ATP + CMP ⇌ ADP + CDP  (cytosol)

10. UTP:ammonia ligase(ADP-forming), EC 6.3.4.2
   H2O + ATP + L-Glutamine + UTP → ADP + Phosphate + L-Glutamate + CTP + 2 H+  (cytosol)

11. Carbamoyl-phosphate:L-aspartate carbamoyltransferase, EC 2.1.3.2
   L-Aspartate + Carbamoylphosphate → Phosphate + 2 H+ + N-Carbamoyl-L-aspartate  (cytosol)

12. (S)-Dihydroorotate amidohydrolase, EC 3.5.2.3
   H2O + S-Dihydroorotate ⇌ H+ + N-Carbamoyl-L-aspartate  (cytosol)

13. ATP:dTMP phosphotransferase, EC 2.7.4.12, 2.7.4.9
   ATP + dTMP ⇌ ADP + dTDP  (cytosol)

14. 2',3'-Cyclic UMP 3'-nucleotidohydrolase, EC 3.1.4.16
   H2O + 2',3'-Cyclic UMP → 3'-UMP  (cytosol)

15. Uridine 3'-monophosphate phosphohydrolase, EC 3.1.3.6
   H2O + 3'-UMP → Phosphate + H+ + Uridine  (cytosol)

16. ATP:uridine 5'-phosphotransferase, EC 2.7.1.48
   ATP + Uridine → ADP + UMP  (cytosol)

17. ATP:nucleoside-phosphate phosphotransferase, EC 2.7.4.4, 2.7.4.14, 2.7.4.22, 2.7.4.-
   ATP + UMP ⇌ ADP + UDP  (cytosol)

18. Uridine 5'-monophosphate phosphohydrolase, EC 3.1.3.5, 3.1.3.5
   H2O + UMP → Phosphate + H+ + Uridine  (cytosol)

19. UTP:uridine 5'-phosphotransferase, EC 2.7.1.48
   UTP + Uridine → UDP + UMP  (cytosol)

20. GTP:uridine 5'-phosphotransferase, EC 2.7.1.48
   GTP + Uridine → GDP + UMP  (cytosol)

21. ITP:uridine 5'-phosphotransferase, EC 2.7.1.48
   ITP + Uridine → IDP + UMP  (cytosol)

22. dGTP:uridine 5'-phosphotransferase, EC 2.7.1.48
   dGTP + Uridine → UMP + dGDP  (cytosol)

23. dUTP:uridine 5'-phosphotransferase, EC 2.7.1.48
   Uridine + dUTP → UMP + dUDP  (cytosol)

24. 2',3'-Cyclic CMP 3'-nucleotidohydrolase, EC 3.1.4.16
   H2O + 2',3'-Cyclic CMP → 3'-CMP  (cytosol)

25. Cytidine 3'-phosphate phosphohydrolase, EC 3.1.3.6
   H2O + 3'-CMP → Phosphate + H+ + Cytidine  (cytosol)

26. TRDR, EC 1.6.4.5, 1.8.1.9
   NADP + trdrd → NADPH + H+ + trdox  (cytosol)

27. 2'-Deoxyuridine 5'-diphosphate:oxidized-thioredoxin, EC 1.17.4.1
   UDP + trdrd → H2O + dUDP + trdox  (cytosol)

28. ATP:deoxyuridine 5'-phosphotransferase, EC 2.7.1.21
   ATP + Deoxyuridine → ADP + dUMP  (cytosol)

29. 5'-nucleotidase (dUMP), EC 3.1.3.5, 3.1.3.5
   H2O + dUMP → Phosphate + H+ + Deoxyuridine  (cytosol)

30. deoxyuridine:orthophosphate 2-deoxy-D-ribosyltransferase, EC 2.4.2.1, 2.4.2.4, 2.4.2.23, 2.4.2.2
   Phosphate + H+ + Deoxyuridine ⇌ Uracil + deoxyribose-1-phosphate  (cytosol)

Subsystem: Pyrimidine metabolism